A KEGG organism pathway
Organism: Rickettsia canadensis CA410 (Prokaryotes > Bacteria > Alphaproteobacteria > Rickettsia)
Genes are placed on KEGG's reference pathway by orthology. The organism may not use every step.

[Reaction sequence 1]
Step 1: UDP => dUDP. dUDP + Thioredoxin disulfide + H2O <=> Thioredoxin + UDP (R02018, EC 1.17.4.1). Catalysed by ribonucleoside-diphosphate reductase alpha chain: RCA_02705; ribonucleoside-diphosphate reductase beta chain: nrdF (RCA_02700).
Step 2: dUDP <=> dUTP. ATP + dUDP <=> ADP + dUTP (R02331, EC 2.7.4.6). Catalysed by nucleoside-diphosphate kinase: ndk (RCA_00250).
Step 3: dUTP => dUMP. dUTP + H2O <=> dUMP + Diphosphate (R02100, EC 3.6.1.23). Catalysed by dUTP diphosphatase: dut (RCA_03075).
Step 4: dUMP => dTMP. 5,10-Methylenetetrahydrofolate + dUMP + NADPH + H+ <=> Tetrahydrofolate + dTMP + NADP+ (R06613, EC 2.1.1.148). Catalysed by thymidylate synthase (FAD): thyX (RCA_03710).
Step 5: dTMP => dTDP. ATP + dTMP <=> ADP + dTDP (R02094, EC 2.7.4.9). Catalysed by dTMP kinase: tmk (RCA_04190).
Step 6: dTDP <=> dTTP. ATP + dTDP <=> ADP + dTTP (R02093, EC 2.7.4.6). Catalysed by nucleoside-diphosphate kinase: ndk.

[Reaction sequence 2]
Step 1: ADP => dADP. dADP + Thioredoxin disulfide + H2O <=> Thioredoxin + ADP (R02017, EC 1.17.4.1). Catalysed by ribonucleoside-diphosphate reductase alpha chain: RCA_02705; ribonucleoside-diphosphate reductase beta chain: nrdF.
Step 2: dADP => dATP. ATP + dADP <=> ADP + dATP (R01137, EC 2.7.4.6). Catalysed by nucleoside-diphosphate kinase: ndk.
Step 3: New starting compound: GDP => dGDP. dGDP + Thioredoxin disulfide + H2O <=> GDP + Thioredoxin (R02019, EC 1.17.4.1). Catalysed by ribonucleoside-diphosphate reductase alpha chain: RCA_02705; ribonucleoside-diphosphate reductase beta chain: nrdF.
Step 4: dGDP => dGTP. ATP + dGDP <=> ADP + dGTP (R01857, EC 2.7.4.6). Catalysed by nucleoside-diphosphate kinase: ndk.
Step 5: New starting compound: CDP => dCDP. dCDP + Thioredoxin disulfide + H2O <=> Thioredoxin + CDP (R02024, EC 1.17.4.1). Catalysed by ribonucleoside-diphosphate reductase alpha chain: RCA_02705; ribonucleoside-diphosphate reductase beta chain: nrdF.
Step 6: dCDP <=> dCTP. ATP + dCDP <=> ADP + dCTP (R02326, EC 2.7.4.6). Catalysed by nucleoside-diphosphate kinase: ndk.
Step 7: New starting compound: UDP => dUDP. Reaction R02018 (RCA_02705, nrdF), as in step 1 of reaction sequence 1.
Step 8: dUDP <=> dUTP. Reaction R02331 (ndk), as in step 2 of reaction sequence 1.

[Reaction sequence 3 (genes listed for only part of it)]
Step 1: UMP <=> UDP. ATP + UMP <=> ADP + UDP (R00158, EC 2.7.4.22). Catalysed by uridylate kinase: pyrH (RCA_00780).
Step 2: UDP <=> UTP. ATP + UDP <=> ADP + UTP (R00156, EC 2.7.4.6). Catalysed by nucleoside-diphosphate kinase: ndk.
Step 3: UTP => CTP. Reaction R00571 or R00573. No gene is listed for this step.
Step 4: CTP <=> CDP. ATP + CDP <=> ADP + CTP (R00570, EC 2.7.4.6). Catalysed by nucleoside-diphosphate kinase: ndk.

[Further reactions]
* dUMP => dUDP. ATP + dUMP <=> ADP + dUDP (R02098, EC 2.7.4.9). Catalysed by dTMP kinase: tmk.
* dTTP => dTMP. dTTP + H2O <=> dTMP + Diphosphate (R11323, EC 3.6.1.-). Catalysed by nucleoside triphosphate pyrophosphatase: RCA_04865.
* UTP => UMP. UTP + H2O <=> UMP + Diphosphate (R00662, EC 3.6.1.-). Catalysed by nucleoside triphosphate pyrophosphatase: RCA_04865.
* CTP => CMP. CTP + H2O <=> CMP + Diphosphate (R00515, EC 3.6.1.-). Catalysed by nucleoside triphosphate pyrophosphatase: RCA_04865.
* CMP <=> CDP. ATP + CMP <=> ADP + CDP (R00512, EC 2.7.4.25). Catalysed by CMP/dCMP kinase: cmk (RCA_02410).
* dCMP <=> dCDP. ATP + dCMP <=> ADP + dCDP (R01665, EC 2.7.4.25). Catalysed by CMP/dCMP kinase: cmk.
* 2'-Deoxy-5-hydroxymethylcytidine-5'-diphosphate => 2'-Deoxy-5-hydroxymethylcytidine-5'-triphosphate. 2'-Deoxy-5-hydroxymethylcytidine-5'-diphosphate + ATP <=> 2'-Deoxy-5-hydroxymethylcytidine-5'-triphosphate + ADP (R00139, EC 2.7.4.6). Catalysed by nucleoside-diphosphate kinase: ndk.
* dCTP => dUTP. dCTP + H2O <=> dUTP + Ammonia (R02325, EC 3.5.4.13). Catalysed by dCTP deaminase: dcd (RCA_00320).

The pathway described above: Pyrimidine metabolism - Rickettsia canadensis CA410
KEGG pathway rcc00240
Class: Metabolism > Nucleotide metabolism

[Modules complete in this genome]
* Deoxyribonucleotide biosynthesis, ADP/GDP/CDP/UDP => dATP/dGTP/dCTP/dUTP (M00053)
* Pyrimidine deoxyribonucleotide biosynthesis, UDP => dTTP (M00938)
